Phytoene biosynthesis in Streptomyces odorifer

Class: Carotenoid biosynthesis. Proteins placed by automatic annotation (unreviewed entries).

Other members. Genes: G6W59_08890 (A0A7Y6C7H6), hpnD (G6W59_00825, A0A7Y6F081)
